L-lysine biosynthesis via DAP pathway in Dethiosulfovibrio salsuginis

Class: Amino-acid biosynthesis. Proteins placed by automatic annotation (unreviewed entries).

Sub-pathway: (S)-tetrahydrodipicolinate from L-aspartate
Step 1 of 4: aspartate kinase (EC 2.7.2.4). Genes: SAMN06275492_10231 (A0A1X7IGQ7)
  L-aspartate + ATP = 4-phospho-L-aspartate + ADP [RHEA:23776]
Step 2 of 4: aspartate-semialdehyde dehydrogenase (EC 1.2.1.11). Genes: asd (SAMN06275492_12620, A0A1X7KDZ1)
  L-aspartate 4-semialdehyde + phosphate + NADP(+) = 4-phospho-L-aspartate + NADPH + H(+) [RHEA:24284]
Step 3 of 4: 4-hydroxy-tetrahydrodipicolinate synthase (EC 4.3.3.7). Genes: dapA (SAMN06275492_10228, A0A1X7IH09)
  L-aspartate 4-semialdehyde + pyruvate = (2S,4S)-4-hydroxy-2,3,4,5-tetrahydrodipicolinate + H2O + H(+) [RHEA:34171]
Step 4 of 4: 4-hydroxy-tetrahydrodipicolinate reductase (EC 1.17.1.8). Genes: dapB (SAMN06275492_10229, A0A1X7IGP3)
  (S)-2,3,4,5-tetrahydrodipicolinate + NADP(+) + H2O = (2S,4S)-4-hydroxy-2,3,4,5-tetrahydrodipicolinate + NADPH + H(+) [RHEA:35331]
  (S)-2,3,4,5-tetrahydrodipicolinate + NAD(+) + H2O = (2S,4S)-4-hydroxy-2,3,4,5-tetrahydrodipicolinate + NADH + H(+) [RHEA:35323]

Sub-pathway: LL-2,6-diaminopimelate from (S)-tetrahydrodipicolinate (succinylase route)
Step 3 of 3: succinyl-diaminopimelate desuccinylase (EC 3.5.1.18). Genes: SAMN06275492_10955 (A0A1X7J9I0)
  N-succinyl-(2S,6S)-2,6-diaminopimelate + H2O = (2S,6S)-2,6-diaminopimelate + succinate [RHEA:22608]

Sub-pathway: DL-2,6-diaminopimelate from LL-2,6-diaminopimelate
Step 1 of 1: diaminopimelate epimerase (EC 5.1.1.7). Genes: dapF (SAMN06275492_10443, A0A1X7IR64)
  (2S,6S)-2,6-diaminopimelate = meso-2,6-diaminopimelate [RHEA:15393]

Sub-pathway: L-lysine from DL-2,6-diaminopimelate
Step 1 of 1: diaminopimelate decarboxylase (EC 4.1.1.20). Genes: lysA (SAMN06275492_10441, A0A1X7IQV3)
  meso-2,6-diaminopimelate + H(+) = L-lysine + CO2 [RHEA:15101]
